A KEGG organism pathway
Organism: Agrobacterium vitis VAT03-9 (Prokaryotes > Bacteria > Alphaproteobacteria > Agrobacterium)
Genes are placed on KEGG's reference pathway by orthology. The organism may not use every step.

Reaction sequence 1 (genes listed for only part of it):
Step 1: Acetyl-CoA => Pyruvate. Reaction R01196 or R10866. No gene is listed for this step.
Step 2: Pyruvate => Phosphoenolpyruvate. ATP + Pyruvate + Orthophosphate <=> AMP + Phosphoenolpyruvate + Diphosphate (R00206, EC 2.7.9.1). Catalysed by pyruvate, orthophosphate dikinase: ppdK (RvVAT039_24380).
Step 3: Phosphoenolpyruvate => Oxaloacetate. Reaction R00345. No gene is listed for this step.
Alternative to steps 2-3: Pyruvate => Oxaloacetate. ATP + Pyruvate + HCO3- <=> ADP + Orthophosphate + Oxaloacetate (R00344, EC 6.4.1.1). Catalysed by pyruvate carboxylase: pycA (RvVAT039_16480).
Step 4: Oxaloacetate => (S)-Malate. (S)-Malate + NAD+ <=> Oxaloacetate + NADH + H+ (R00342, EC 1.1.1.37). Catalysed by malate dehydrogenase: mdh (RvVAT039_14520).
Step 5: (S)-Malate <=> Fumarate. (S)-Malate <=> Fumarate + H2O (R01082, EC 4.2.1.2). Catalysed by fumarate hydratase, class I: RvVAT039_31560; fumarate hydratase, class II: fumC (RvVAT039_31570).
Step 6: Fumarate <=> Succinate. Quinone + Succinate <=> Hydroquinone + Fumarate (R02164, EC 1.3.5.1). Catalysed by succinate dehydrogenase flavoprotein subunit: sdhA (RvVAT039_14560); succinate dehydrogenase iron-sulfur subunit: sdhB (RvVAT039_14550); succinate dehydrogenase membrane anchor subunit: sdhD (RvVAT039_14570).
Step 7: Succinate => Succinyl-CoA. ATP + Succinate + CoA <=> ADP + Orthophosphate + Succinyl-CoA (R00405, EC 6.2.1.5). Catalysed by succinyl-CoA synthetase alpha subunit: sucD (RvVAT039_14490); succinyl-CoA synthetase beta subunit: sucC (RvVAT039_14510).
Step 8: Succinyl-CoA => 2-Oxoglutarate. Reaction R01197. No gene is listed for this step.
Step 9: 2-Oxoglutarate => Isocitrate. Isocitrate + NADP+ <=> 2-Oxoglutarate + CO2 + NADPH + H+ (R00267, EC 1.1.1.42). Catalysed by isocitrate dehydrogenase: icdA (RvVAT039_30300).
Step 10: Isocitrate => cis-Aconitate. Isocitrate <=> cis-Aconitate + H2O (R01900, EC 4.2.1.3). Catalysed by aconitate hydratase A / 2-methylisocitrate dehydratase: acnA (RvVAT039_14990).
Step 11: cis-Aconitate => Citrate. Citrate <=> cis-Aconitate + H2O (R01325, EC 4.2.1.3). Catalysed by aconitate hydratase A / 2-methylisocitrate dehydratase: acnA.
Step 12: Citrate => (3S)-Citryl-CoA. Reaction R01322. No gene is listed for this step.
Step 13: (3S)-Citryl-CoA => Oxaloacetate + Acetyl-CoA. Reaction R00354. No gene is listed for this step.

Further reactions:
Acetyl-CoA => Malonyl-CoA. ATP + Acetyl-CoA + HCO3- <=> ADP + Orthophosphate + Malonyl-CoA (R00742, EC 6.4.1.2). Catalysed by acetyl-CoA carboxylase, biotin carboxylase subunit: accC_2 (RvVAT039_29390), RvVAT039_41730, RvVAT039_pl02220; acetyl-CoA carboxylase carboxyl transferase subunit alpha: accA_2 (RvVAT039_13950); acetyl-CoA carboxylase carboxyl transferase subunit beta: accD_2 (RvVAT039_16860); acetyl-CoA carboxylase biotin carboxyl carrier protein: RvVAT039_41720.
(S)-Methylmalonyl-CoA => (R)-Methylmalonyl-CoA. (R)-Methylmalonyl-CoA <=> (S)-Methylmalonyl-CoA (R02765, EC 5.1.99.1). Catalysed by methylmalonyl-CoA/ethylmalonyl-CoA epimerase: RvVAT039_28950.
(R)-Methylmalonyl-CoA <=> Succinyl-CoA (R00833, EC 5.4.99.2). Catalysed by methylmalonyl-CoA mutase: mutA (RvVAT039_40250).
Acetoacetyl-CoA => Acetyl-CoA. 2 Acetyl-CoA <=> CoA + Acetoacetyl-CoA (R00238, EC 2.3.1.9). Catalysed by acetyl-CoA C-acetyltransferase: phbA (RvVAT039_16200), RvVAT039_21160, RvVAT039_pl00400.
Formate + Tetrahydrofolate => 10-Formyltetrahydrofolate. Tetrahydrofolate + Formate + ATP <=> ADP + Orthophosphate + 10-Formyltetrahydrofolate (R00943, EC 6.3.4.3). Catalysed by formate--tetrahydrofolate ligase: fhs (RvVAT039_06420).
10-Formyltetrahydrofolate => 5,10-Methenyltetrahydrofolate. 5,10-Methenyltetrahydrofolate + H2O <=> 10-Formyltetrahydrofolate + H+ (R01655, EC 3.5.4.9). Catalysed by methylenetetrahydrofolate dehydrogenase (NADP+) / methenyltetrahydrofolate cyclohydrolase: folD1 (RvVAT039_22090).
5,10-Methenyltetrahydrofolate => 5,10-Methylenetetrahydrofolate. 5,10-Methylenetetrahydrofolate + NADP+ <=> 5,10-Methenyltetrahydrofolate + NADPH (R01220, EC 1.5.1.5). Catalysed by methylenetetrahydrofolate dehydrogenase (NADP+) / methenyltetrahydrofolate cyclohydrolase: folD1.
5,10-Methylenetetrahydrofolate => 5-Methyltetrahydrofolate. 5-Methyltetrahydrofolate + NAD+ <=> 5,10-Methylenetetrahydrofolate + NADH + H+ (R07168, EC 1.5.1.54). Catalysed by methylenetetrahydrofolate reductase (NADH): metF (RvVAT039_03760), metF (RvVAT039_41550).
Acetate => Acetyl-CoA. ATP + Acetate + CoA <=> AMP + Diphosphate + Acetyl-CoA (R00235, EC 6.2.1.1). Catalysed by acetyl-CoA synthetase: RvVAT039_13340, acsA (RvVAT039_16500), RvVAT039_pl03230.

Name of this pathway: Carbon fixation pathways in prokaryotes - Agrobacterium vitis VAT03-9
KEGG pathway avv00720
Class: Metabolism > Energy metabolism

Carbon fixation is an important pathway for autotrophs living in various environments. Plants and cyanobacteria fix CO2 as organic compounds using solar energy mainly by the reductive pentose phosphate cycle (also called Calvin cycle, Calvin-Benson cycle, or Calvin-Benson-Bassham cycle). There are, at least, five additional carbon fixation pathways known to exist in autotrophic bacteria and archaea, which differ in reducing compounds, energy source, and oxygen sensitivity of enzymes. (i) The reductive citric acid cycle (Arnon-Buchanan cycle) is found in microaerophiles and anaerobes, such as green sulfur bacteria. In one complete turn of this cycle, four molecules of CO2 are fixed by the enzymes that are sensitive to oxygen, resulting in the production of one molecule of oxaloacetate, which is itself an intermediate of the cycle. (ii) The reductive acetyl-CoA pathway (Wood-Ljungdahl pathway) is found in strictly anaerobic bacteria and archaea (Proteobacteria, Planctomycetes, Spirochaetes, and Euryarchaeota), some of which are methane-forming. A bifunctional enzyme, carbon monoxide dehydrogenase/acetyl-CoA synthase, catalyzes the reactions from CO2 to CO and from CO2 to a methyl group, and then to generate acetyl-CoA. (iii) The 3-hydroxypropionate bicycle is found in some green non-sulphur bacteria of the family Chloroflexaceae. In one complete turn of this bicycle, three molecules of bicarbonate are converted into one molecule of pyruvate. In addition, this bicycle provides the secondary benefit of useful intermediates for biosynthesis: acetyl-CoA, glyoxylate, and succinyl-CoA. (iv) The hydroxypropionate-hydroxybutyrate cycle is found in aerobic Crenarchaeota, Acidianus, Metallosphaera, and Sulfolobales. Some of the intermediates and the carboxylation reactions are the same as in the 3-hydroxypropionate bicycle. One complete turn of this cycle generates two molecules of acetyl-CoA, one of which is reutilized in the the cycle and the other is removed for cell material biosynthesis. (v) The dicarboxylate-hydroxybutyrate cycle was named after its intermediates: succinate (a kind of dicarboxylate) and hydroxybutyrate. This cycle has been found only in Ignicoccus hospitals, a strictly anaerobic hyperthermophilic archaea. Recent genome study suggests that this cycle may exist in Desulfurococcales (to which Ignicoccus belongs) and Thermoproteales (a taxon close to the origin of archaea). The first half of the cycle, from acetyl-CoA to succinate-CoA, corresponds to the reductive citric acid cycle and the latter half of the cycle, from succinate-CoA to two molecules of acetyl-CoA, corresponds to the hydroxypropionate-hydroxybutyrate cycle.
